# Nucleotide metabolism

Organism: Marchantia polymorpha
Source: MapMan bin assignment (MapMan store resource 538)

Nucleotide metabolism > purines (38):
mapoly0068s0045, mapoly0023s0135, mapoly0139s0019, mapoly0161s0013, mapoly0041s0149, mapoly0005s0057, mapoly0103s0074, mapoly0084s0080, mapoly0044s0034, mapoly0072s0097, mapoly0016s0183, mapoly0013s0094, mapoly0031s0040, mapoly0056s0016, mapoly0035s0034, mapoly0053s0101, mapoly0156s0028, mapoly0046s0034, mapoly0100s0027, mapoly0019s0102, mapoly0010s0027, mapoly0068s0105, mapoly0002s0326, mapoly0079s0008, mapoly0083s0045,
mapoly0091s0018, mapoly0030s0077, mapoly0014s0136, mapoly0036s0103, mapoly0004s0191, mapoly0047s0031, mapoly0090s0043, mapoly0011s0177, mapoly0102s0045, mapoly0032s0021, mapoly0003s0273, mapoly0063s0082, mapoly0026s0071

Nucleotide metabolism > pyrimidines (21):
- mapoly0001s0029
- mapoly0006s0006
- mapoly0008s0155
- mapoly0015s0148
- mapoly0020s0155
- mapoly0021s0126
- mapoly0025s0002
- mapoly0033s0018
- mapoly0035s0030
- mapoly0035s0109
- mapoly0044s0080
- mapoly0047s0014
- mapoly0048s0046
- mapoly0052s0107
- mapoly0056s0074
- mapoly0082s0075
- mapoly0086s0068
- mapoly0101s0040
- mapoly0126s0034
- mapoly0135s0050
- mapoly0153s0020

Nucleotide metabolism > deoxynucleotides (12):
- mapoly0028s0143
- mapoly0028s0066
- mapoly0080s0005
- mapoly0007s0053
- mapoly0082s0036
- mapoly0133s0011
- mapoly0014s0104
- mapoly0001s0438
- mapoly0016s0133
- mapoly0133s0010
- mapoly0179s0026
- mapoly0036s0151

Identifier: 6
Child terms with annotated genes: Nucleotide metabolism > purines (38); Nucleotide metabolism > pyrimidines (21); Nucleotide metabolism > deoxynucleotides (12)
